Carbon fixation in photosynthetic organisms in Photobacterium phosphoreum
Subsystem of Photobacterium_phosphoreum_MAG_01_testmultiplegenomes (TheMEMOLab/SalmonMicrobialGenomeAtlas_SMGA), a genome-scale metabolic model of Photobacterium phosphoreum. It holds 3 reactions and 3 genes.
The model file names no subsystems; reactions are grouped by the subsystem or pathway that their identifiers have in BiGG, VMH, KEGG or MetaCyc, so a group may be only a fragment of its pathway.

- D-Fructose 6-phosphate + Glyceraldehyde 3-phosphate ⇌ D-Erythrose 4-phosphate + D-Xylulose 5-phosphate in the cytosol. D Fructose 6 phosphate D glyceraldehyde 3 phosphate glycolaldehyde transferase (EC 2.2.1.1), encoded by Photobacterium_phosphoreum_MAG_01__testmultiplegenomes.RAST.CDS.775.
- Sedoheptulose 1,7-bisphosphate ⇌ Dihydroxyacetone phosphate + D-Erythrose 4-phosphate in the cytosol. Sedoheptulose 1 7 bisphosphate D glyceraldehyde 3 phosphate lyase (EC 4.1.2.-, 4.1.2.13), encoded by Photobacterium_phosphoreum_MAG_01__testmultiplegenomes.RAST.CDS.330.
- ATP + D-Ribulose 5-phosphate → H+ + ADP + D-Ribulose 1,5-bisphosphate in the cytosol. ATP D ribulose 5 phosphate 1 phosphotransferase (EC 2.7.1.19), encoded by Photobacterium_phosphoreum_MAG_01__testmultiplegenomes.RAST.CDS.227.

Genes: Photobacterium_phosphoreum_MAG_01__testmultiplegenomes.RAST.CDS.775, Photobacterium_phosphoreum_MAG_01__testmultiplegenomes.RAST.CDS.227, Photobacterium_phosphoreum_MAG_01__testmultiplegenomes.RAST.CDS.330